Pathway: Tyrosine metabolism - Pantoea jilinensis
KEGG pathway pji00350
Organism: Pantoea jilinensis (Prokaryotes > Bacteria > Enterobacteria > Pantoea)
The steps and any description are KEGG's general ones. This genome's genes are matched to them by orthology.
Only part of this genome's gene assignments is listed here.
Class: Metabolism > Amino acid metabolism

[Reactions]
  L-Tyrosine <=> 3-(4-Hydroxyphenyl)pyruvate. L-Tyrosine + 2-Oxoglutarate <=> 3-(4-Hydroxyphenyl)pyruvate + L-Glutamate (R00734, EC 2.6.1.1, 2.6.1.57, 2.6.1.9). Catalysed by aspartate aminotransferase: KTJ90_12695; histidinol-phosphate aminotransferase: hisC (KTJ90_06715); aromatic-amino-acid transaminase: KTJ90_17685.
  Succinate semialdehyde => Succinate. Succinate semialdehyde + NAD+ + H2O <=> Succinate + NADH + H+ (R00713, EC 1.2.1.16). Catalysed by succinate-semialdehyde dehydrogenase / glutarate-semialdehyde dehydrogenase: KTJ90_12490.
  Succinate semialdehyde => Succinate. Succinate semialdehyde + NADP+ + H2O <=> Succinate + NADPH + H+ (R00714, EC 1.2.1.16, 1.2.1.79). Catalysed by succinate-semialdehyde dehydrogenase / glutarate-semialdehyde dehydrogenase: KTJ90_12490.
  3,4-Dihydroxyphenylethyleneglycol <=> 3,4-Dihydroxymandelaldehyde. 3,4-Dihydroxyphenylethyleneglycol + NAD+ <=> 3,4-Dihydroxymandelaldehyde + NADH + H+ (R04880, EC 1.1.1.1). Catalysed by S-(hydroxymethyl)glutathione dehydrogenase / alcohol dehydrogenase: KTJ90_06295; acetaldehyde dehydrogenase / alcohol dehydrogenase: adhE (KTJ90_08860); alcohol dehydrogenase, propanol-preferring: adhP (KTJ90_08420).
